Aminobenzoate degradation - Providencia zhijiangensis
KEGG pathway pzj00627
Organism: Providencia zhijiangensis (Prokaryotes > Bacteria > Enterobacteria > Providencia)
Projected from a reference pathway through KEGG orthologs, so not all of it need apply to this organism.
Only part of this genome's gene assignments is listed here.
Class: Metabolism > Xenobiotics biodegradation and metabolism

Reactions:
* 4-Hydroxyphenylglyoxylate => 4-Hydroxybenzaldehyde. 4-Hydroxyphenylglyoxylate <=> 4-Hydroxybenzaldehyde + CO2 (R02672, EC 4.1.1.7). Catalysed by benzoylformate decarboxylase: mdlC (QS795_013375).
* alpha-Oxo-benzeneacetic acid => Benzaldehyde. alpha-Oxo-benzeneacetic acid <=> Benzaldehyde + CO2 (R01764, EC 4.1.1.7). Catalysed by benzoylformate decarboxylase: mdlC.
